A KEGG organism pathway
Organism: Camelus ferus (Wild Bactrian camel) (Eukaryotes > Animals > Mammals > Artiodactyla)
Genes are placed on KEGG's reference pathway by orthology. The organism may not use every step.

Interactions and regulation (reference wiring, genes placed by orthology)
- IRAK4 binds MYD88 and IRAK1.
- IRAK1 phosphorylates NFKBIA.
- NFKBIA binds REL.
- BTRC/FBXW11 activates NFKBIA by ubiquitination.
- DUOX1/DUOX2 activates Hydrogen peroxide.
- MAP3K4 activates MAP2K3 by phosphorylation.
- MAP2K3 activates MAPK14 group (MAPK14, MAPK13, MAPK12, MAPK11) by phosphorylation.
- MAPK14 group activates ATF2 by phosphorylation.
- UBE2D2 group (UBE2D2, UBE2D3, UBE2D1, 102524502 [UBE2D], 106730054 [UBE2D]) binds UBE2V2/UBE2V1/102516405 [UBE2V] and BIRC2/102513751 [BIRC2_3].
- UBE2V2/UBE2V1/102516405 [UBE2V] binds UBE2N.
- BIRC2/102513751 [BIRC2_3] binds UBE2N.
- BIRC2/102513751 [BIRC2_3] binds CASP8 (ubiquitination).
- CASP8 binds FADD.
- MAP3K7 activates MAP2K7 by phosphorylation.
- MAP3K7 binds TAB2.
- MAP2K7 activates MAPK8/MAPK10/MAPK9 by phosphorylation.
- IKBKB activates NFKB1 by phosphorylation.
- FAF1 inhibits NFKB1.

Genes
- PGLYRP3 (102510582): peptidoglycan recognition protein [K01446]
- PGLYRP1 (102511759): peptidoglycan recognition protein [K01446]
- PGLYRP2 (102520985): peptidoglycan recognition protein [K01446]
- FADD (102519266): FAS-associated death domain protein [K02373]
- NFKB1 (102505905): nuclear factor NF-kappa-B p105 subunit isoform X1 [K02580]
- BTRC (102509669): F-box/WD repeat-containing protein 1A isoform X1 [K03362]
- FBXW11 (102521888): F-box/WD repeat-containing protein 11 isoform X5 [K03362]
- CASP8 (102508224): caspase-8 [K04398; EC 3.4.22.61]
- TAB2 (102516031): TGF-beta-activated kinase 1 and MAP3K7-binding protein 2 isoform X1 [K04404]
- MAP3K7 (102519538): mitogen-activated protein kinase kinase kinase 7 isoform X1 [K04427; EC 2.7.11.25]
- MAP3K4 (102509815): mitogen-activated protein kinase kinase kinase 4 isoform X1 [K04428; EC 2.7.11.25]
- MAP2K7 (102506459): dual specificity mitogen-activated protein kinase kinase 7 isoform X1 [K04431; EC 2.7.12.2]
- MAP2K3 (102523780): dual specificity mitogen-activated protein kinase kinase 3 isoform X1 [K04432; EC 2.7.12.2]
- MAPK8 (102503577): mitogen-activated protein kinase 8 isoform X1 [K04440; EC 2.7.11.24]
- MAPK10 (102509448): mitogen-activated protein kinase 10 isoform X1 [K04440; EC 2.7.11.24]
- MAPK9 (102518561): mitogen-activated protein kinase 9 isoform X1 [K04440; EC 2.7.11.24]
- MAPK14 (102511078): mitogen-activated protein kinase 14 isoform X1 [K04441; EC 2.7.11.24]
- MAPK13 (102511298): mitogen-activated protein kinase 13 isoform X1 [K04441; EC 2.7.11.24]
- MAPK12 (102516847): mitogen-activated protein kinase 12 isoform X1 [K04441; EC 2.7.11.24]
- MAPK11 (102519781): mitogen-activated protein kinase 11 [K04441; EC 2.7.11.24]
- JUN (102516943): transcription factor AP-1 [K04448]
- ATF2 (102512476): cyclic AMP-dependent transcription factor ATF-2 [K04450]
- MYD88 (102506575): myeloid differentiation primary response protein MyD88 isoform X1 [K04729]
- IRAK1 (102523767): interleukin-1 receptor-associated kinase 1 [K04730; EC 2.7.11.1]
- IRAK4 (102518467): interleukin-1 receptor-associated kinase 4 [K04733; EC 2.7.11.1]
- NFKBIA (102519409): NF-kappa-B inhibitor alpha [K04734]
- UBE2D2 (102506163): ubiquitin-conjugating enzyme E2 D2 [K06689; EC 2.3.2.23]
- UBE2D3 (102513621): ubiquitin-conjugating enzyme E2 D3 isoform X1 [K06689; EC 2.3.2.23]
- UBE2D1 (102519755): ubiquitin-conjugating enzyme E2 D1 isoform X1 [K06689; EC 2.3.2.23]
- 102524502: ubiquitin-conjugating enzyme E2 D2 [K06689; EC 2.3.2.23]
- 106730054: LOW QUALITY PROTEIN: ubiquitin-conjugating enzyme E2 D3 [K06689; EC 2.3.2.23]
- IKBKB (102508142): inhibitor of nuclear factor kappa-B kinase subunit beta [K07209; EC 2.7.11.10]
- REL (102506769): proto-oncogene c-Rel isoform X1 [K09254]
- ANK2 (102524124): ankyrin-2 [K09255]
- UBE2N (102506203): ubiquitin-conjugating enzyme E2 N isoform X2 [K10580; EC 2.3.2.23]
- 102516405: ubiquitin-conjugating enzyme E2 variant [K10704]
- UBE2V2 (102520325): ubiquitin-conjugating enzyme E2 variant [K10704]
- UBE2V1 (106728426): ubiquitin-conjugating enzyme E2 variant [K10704]
- DUOX1 (102510558): dual oxidase 1 isoform X1 [K13411; EC 1.6.3.1, 1.11.1.-]
- DUOX2 (102510795): dual oxidase 2 [K13411; EC 1.6.3.1, 1.11.1.-]
- 102513751: baculoviral IAP repeat-containing protein 3 [K16060]
- BIRC2 (102513991): baculoviral IAP repeat-containing protein 2 [K16060]
- FAF1 (102506891): FAS-associated factor 1 [K20703]

The pathway described above: Toll and Imd signaling pathway - Camelus ferus (Wild Bactrian camel)
KEGG pathway cfr04624
Class: Organismal Systems > Immune system
